A KEGG organism pathway
Organism: Paenacidovorax monticola (Prokaryotes > Bacteria > Betaproteobacteria > Paenacidovorax)
Genes are placed on KEGG's reference pathway by orthology. The organism may not use every step.

[Reactions]
* (R)-2-Methylmalate <=> 2-Methylmaleate. (R)-2-Methylmalate <=> 2-Methylmaleate + H2O (R03896, EC 4.2.1.35). Catalysed by 3-isopropylmalate/(R)-2-methylmalate dehydratase small subunit: leuD (H9L24_09425).
* 2-Methylmaleate <=> D-erythro-3-Methylmalate. 2-Methylmaleate + H2O <=> D-erythro-3-Methylmalate (R03898, EC 4.2.1.35). Catalysed by 3-isopropylmalate/(R)-2-methylmalate dehydratase small subunit: leuD.
* D-erythro-3-Methylmalate <=> 2-Oxobutanoate. 2-Oxobutanoate + CO2 + NADH + H+ <=> D-erythro-3-Methylmalate + NAD+ (R00994, EC 1.1.1.85). Catalysed by 3-isopropylmalate dehydrogenase: leuB (H9L24_09430).
* Pyruvate => Parapyruvate. Parapyruvate <=> 2 Pyruvate (R00008, EC 4.1.3.17). Catalysed by 4-hydroxy-4-methyl-2-oxoglutarate aldolase: H9L24_05840, ligK (H9L24_06100), H9L24_17085.
* Pyruvate => (S)-2-Acetolactate. (S)-2-Acetolactate + CO2 <=> 2 Pyruvate (R00226, EC 2.2.1.6). Catalysed by acetolactate synthase I/II/III large subunit: H9L24_01010, H9L24_08150; acetolactate synthase I/III small subunit: ilvN (H9L24_07055).
* Itaconate <=> Itaconyl-CoA. ATP + Itaconate + CoA <=> ADP + Orthophosphate + Itaconyl-CoA (R02404, EC 6.2.1.5). Catalysed by succinyl-CoA synthetase alpha subunit: H9L24_16715; succinyl-CoA synthetase beta subunit: sucC (H9L24_16720).
* Itaconyl-CoA <=> Itaconate. Succinyl-CoA + Itaconate <=> Succinate + Itaconyl-CoA (R02407, EC 2.8.3.-). Catalysed by itaconate CoA-transferase: H9L24_14965.
* (S)-2-Methylmalate <=> (3S)-Citramalyl-CoA. Succinyl-CoA + (S)-2-Methylmalate <=> Succinate + (3S)-Citramalyl-CoA (R03154, EC 2.8.3.22). Catalysed by itaconate CoA-transferase: H9L24_14965.

The pathway described above: C5-Branched dibasic acid metabolism - Paenacidovorax monticola
KEGG pathway amon00660
Class: Metabolism > Carbohydrate metabolism
